One subsystem of Psychrobacter_glaciei_S33_bc28_testmultiplegenomes (TheMEMOLab/SalmonMicrobialGenomeAtlas_SMGA), a genome-scale metabolic model of Psychrobacter glaciei: 3 reactions and 3 genes.
The model file names no subsystems; reactions are grouped by the subsystem or pathway that their identifiers have in BiGG, VMH, KEGG or MetaCyc, so a group may be only a fragment of its pathway.

1. glutamate racemase, EC 5.1.1.3
   L-Glutamate <=> D-Glutamate  (cytosol)
   Genes: Psychrobacter_glaciei_S33_bc28__testmultiplegenomes.RAST.CDS.1482

2. UDP N acetylmuramoyl L alanine D glutamate ligaseADP forming, EC 6.3.2.9
   ATP + D-Glutamate + UDP-N-acetylmuramoyl-L-alanine => H+ + ADP + Phosphate + UDP-N-acetylmuramoyl-L-alanyl-D-glutamate  (cytosol)
   Genes: Psychrobacter_glaciei_S33_bc28__testmultiplegenomes.RAST.CDS.1590

3. UDP N acetylmuramate L alanine ligase ADP forming, EC 6.3.2.8
   ATP + L-Alanine + UDP-N-acetylmuramate => H+ + ADP + Phosphate + UDP-N-acetylmuramoyl-L-alanine  (cytosol)
   Genes: Psychrobacter_glaciei_S33_bc28__testmultiplegenomes.RAST.CDS.1238

Genes: Psychrobacter_glaciei_S33_bc28__testmultiplegenomes.RAST.CDS.1482, Psychrobacter_glaciei_S33_bc28__testmultiplegenomes.RAST.CDS.1590, Psychrobacter_glaciei_S33_bc28__testmultiplegenomes.RAST.CDS.1238

Subsystem: D-Glutamine and D-glutamate metabolism